Penicillin and cephalosporin biosynthesis in Ricinus communis
Subsystem of Path2Models BMID000000141336, a genome-scale metabolic model of Ricinus communis. It holds 1 reaction and 1 gene.
The model assigns no subsystems; reactions are grouped by the KEGG pathway of their KEGG reaction, so a group may be only a fragment of its pathway. Arrows are two-way because the pipeline did not curate directions.

- H2O + penicillin <=> penicilloic acid in the intracellular. Penicillin hydrolase (EC 3.5.2.6), encoded by RCOM_2088350.